Pathway: Carbapenem biosynthesis - Kangiella profundi
KEGG pathway kpd00332
Organism: Kangiella profundi (Prokaryotes > Bacteria > other Gammaproteobacteria > Kangiella)
Derived from the reference map by orthology, which does not show that the pathway is active here.
Class: Metabolism > Biosynthesis of other secondary metabolites

Carbapenems are broad-spectrum beta-lactam antibiotics, which are often considered as the antibiotics of last resort. A naturally occurring carbapenem, thienamycin, was first discovered in Streptomyces cattleya. This diagram shows how a simple carbapenem, carbapenem-3-carboxylate, is synthesized from malonyl-CoA and pyrroline-5-carboxylate. For structurally complex carbapenems, such as thienamycin, olivanic acid, epi-thienamycin and carbapenems of the OA-6129 group, uncertainty remains about the mechanism and timing for the inversion of the C-5 carbapenam bridgehead, the desaturation of the C-2/C-3 bond and the attachment of the C-2 and C-6 side chains.

## Reactions
  L-Glutamate => L-Glutamyl 5-phosphate. ATP + L-Glutamate <=> ADP + L-Glutamyl 5-phosphate (R00239, EC 2.7.2.11). Catalysed by glutamate 5-kinase: proB (CW740_07020), proB (CW740_07030).
  L-Glutamyl 5-phosphate => L-Glutamate 5-semialdehyde. L-Glutamate 5-semialdehyde + Orthophosphate + NADP+ <=> L-Glutamyl 5-phosphate + NADPH + H+ (R03313, EC 1.2.1.41). Catalysed by glutamate-5-semialdehyde dehydrogenase: CW740_07035.
